Organism: Lactuca sativa
Source: MapMan bin assignment (PLAZA 5.0)

Acetylation (32):
Lsat_1_v5_gn_0_11660, Lsat_1_v5_gn_0_33621, Lsat_1_v5_gn_0_4681, Lsat_1_v5_gn_1_103021, Lsat_1_v5_gn_1_12240, Lsat_1_v5_gn_1_14140, Lsat_1_v5_gn_1_23200, Lsat_1_v5_gn_1_24881, Lsat_1_v5_gn_1_59540, Lsat_1_v5_gn_2_35201, Lsat_1_v5_gn_2_75940, Lsat_1_v5_gn_2_7680, Lsat_1_v5_gn_2_85480, Lsat_1_v5_gn_2_86640, Lsat_1_v5_gn_2_98340, Lsat_1_v5_gn_3_120420, Lsat_1_v5_gn_3_136441, Lsat_1_v5_gn_3_52161, Lsat_1_v5_gn_3_55960, Lsat_1_v5_gn_4_131340, Lsat_1_v5_gn_4_164040, Lsat_1_v5_gn_4_85980, Lsat_1_v5_gn_5_180401, Lsat_1_v5_gn_6_111241, Lsat_1_v5_gn_6_46640,
Lsat_1_v5_gn_7_106901, Lsat_1_v5_gn_8_109740, Lsat_1_v5_gn_8_127401, Lsat_1_v5_gn_8_147141, Lsat_1_v5_gn_8_89820, Lsat_1_v5_gn_8_92980, Lsat_1_v5_gn_9_41920

Deacetylation (32):
Lsat_1_v5_gn_3_24361, Lsat_1_v5_gn_1_50361, Lsat_1_v5_gn_7_6120, Lsat_1_v5_gn_4_7801, Lsat_1_v5_gn_1_130380, Lsat_1_v5_gn_4_180821, Lsat_1_v5_gn_0_31381, Lsat_1_v5_gn_2_37440, Lsat_1_v5_gn_3_6221, Lsat_1_v5_gn_7_106341, Lsat_1_v5_gn_6_42560, Lsat_1_v5_gn_3_85361, Lsat_1_v5_gn_1_62081, Lsat_1_v5_gn_2_90740, Lsat_1_v5_gn_5_30060, Lsat_1_v5_gn_2_113740, Lsat_1_v5_gn_4_111000, Lsat_1_v5_gn_4_122180, Lsat_1_v5_gn_2_35600, Lsat_1_v5_gn_5_1860, Lsat_1_v5_gn_5_15800, Lsat_1_v5_gn_2_85441, Lsat_1_v5_gn_1_24041, Lsat_1_v5_gn_6_86341, Lsat_1_v5_gn_9_103601,
Lsat_1_v5_gn_3_49260, Lsat_1_v5_gn_2_113780, Lsat_1_v5_gn_4_115781, Lsat_1_v5_gn_9_48061, Lsat_1_v5_gn_4_82640, Lsat_1_v5_gn_7_59201, Lsat_1_v5_gn_9_115261

Lysine methylation (117):
Lsat_1_v5_gn_8_521, Lsat_1_v5_gn_5_172540, Lsat_1_v5_gn_9_7541, Lsat_1_v5_gn_5_69560, Lsat_1_v5_gn_7_77940, Lsat_1_v5_gn_1_20220, Lsat_1_v5_gn_5_69780, Lsat_1_v5_gn_3_33341, Lsat_1_v5_gn_0_501, Lsat_1_v5_gn_6_116160, Lsat_1_v5_gn_8_50121, Lsat_1_v5_gn_4_58620, Lsat_1_v5_gn_2_127041, Lsat_1_v5_gn_5_70100, Lsat_1_v5_gn_6_112641, Lsat_1_v5_gn_1_42061, Lsat_1_v5_gn_2_23261, Lsat_1_v5_gn_5_19500, Lsat_1_v5_gn_8_92080, Lsat_1_v5_gn_8_20820, Lsat_1_v5_gn_8_166720, Lsat_1_v5_gn_2_75881, Lsat_1_v5_gn_6_840, Lsat_1_v5_gn_7_108381, Lsat_1_v5_gn_7_19961,
Lsat_1_v5_gn_5_71801, Lsat_1_v5_gn_2_64521, Lsat_1_v5_gn_2_101160, Lsat_1_v5_gn_2_27560, Lsat_1_v5_gn_2_112720, Lsat_1_v5_gn_2_128261, Lsat_1_v5_gn_9_2760, Lsat_1_v5_gn_1_28820, Lsat_1_v5_gn_2_67221, Lsat_1_v5_gn_5_70120, Lsat_1_v5_gn_9_58321, Lsat_1_v5_gn_7_106320, Lsat_1_v5_gn_5_69960, Lsat_1_v5_gn_5_51360, Lsat_1_v5_gn_5_71781, Lsat_1_v5_gn_7_53761, Lsat_1_v5_gn_8_44941, Lsat_1_v5_gn_1_129200, Lsat_1_v5_gn_6_15701, Lsat_1_v5_gn_7_20360, Lsat_1_v5_gn_4_165081, Lsat_1_v5_gn_8_92540, Lsat_1_v5_gn_4_2221, Lsat_1_v5_gn_8_94880, Lsat_1_v5_gn_2_121640,
Lsat_1_v5_gn_2_94520, Lsat_1_v5_gn_6_50061, Lsat_1_v5_gn_4_176280, Lsat_1_v5_gn_6_109160, Lsat_1_v5_gn_4_46360, Lsat_1_v5_gn_4_75921, Lsat_1_v5_gn_1_120581, Lsat_1_v5_gn_2_82680, Lsat_1_v5_gn_8_2261, Lsat_1_v5_gn_8_9821, Lsat_1_v5_gn_9_118141, Lsat_1_v5_gn_3_124300, Lsat_1_v5_gn_9_3980, Lsat_1_v5_gn_8_157161, Lsat_1_v5_gn_1_36500, Lsat_1_v5_gn_2_135300, Lsat_1_v5_gn_4_33120, Lsat_1_v5_gn_6_760, Lsat_1_v5_gn_4_138820, Lsat_1_v5_gn_5_18100, Lsat_1_v5_gn_4_14760, Lsat_1_v5_gn_5_69760, Lsat_1_v5_gn_2_85201, Lsat_1_v5_gn_6_110300, Lsat_1_v5_gn_7_27401,
Lsat_1_v5_gn_3_19221, Lsat_1_v5_gn_1_55221, Lsat_1_v5_gn_7_15260, Lsat_1_v5_gn_5_113860, Lsat_1_v5_gn_6_37700, Lsat_1_v5_gn_7_20480, Lsat_1_v5_gn_4_115701, Lsat_1_v5_gn_5_63200, Lsat_1_v5_gn_6_15721, Lsat_1_v5_gn_7_50901, Lsat_1_v5_gn_5_69820, Lsat_1_v5_gn_3_7360, Lsat_1_v5_gn_9_3501, Lsat_1_v5_gn_3_56640, Lsat_1_v5_gn_8_123701, Lsat_1_v5_gn_6_49820, Lsat_1_v5_gn_2_81981, Lsat_1_v5_gn_1_28420, Lsat_1_v5_gn_4_28161, Lsat_1_v5_gn_8_5201, Lsat_1_v5_gn_2_108161, Lsat_1_v5_gn_9_116880, Lsat_1_v5_gn_8_93421, Lsat_1_v5_gn_8_62140, Lsat_1_v5_gn_9_6040,
Lsat_1_v5_gn_9_76440, Lsat_1_v5_gn_1_77340, Lsat_1_v5_gn_8_4361, Lsat_1_v5_gn_8_74320, Lsat_1_v5_gn_5_70020, Lsat_1_v5_gn_5_70140, Lsat_1_v5_gn_5_69640, Lsat_1_v5_gn_9_98160, Lsat_1_v5_gn_6_81220, Lsat_1_v5_gn_9_11421, Lsat_1_v5_gn_8_3521, Lsat_1_v5_gn_9_72780, Lsat_1_v5_gn_6_1001, Lsat_1_v5_gn_8_31241, Lsat_1_v5_gn_5_148361, Lsat_1_v5_gn_3_50321, Lsat_1_v5_gn_8_129901

Arginine methylation (4):
Lsat_1_v5_gn_2_49140, Lsat_1_v5_gn_5_53081, Lsat_1_v5_gn_5_99240, Lsat_1_v5_gn_7_37861

Phosphorylation (11):
Lsat_1_v5_gn_2_101461, Lsat_1_v5_gn_1_59680, Lsat_1_v5_gn_8_93781, Lsat_1_v5_gn_7_40621, Lsat_1_v5_gn_5_32541, Lsat_1_v5_gn_9_77141, Lsat_1_v5_gn_1_68240, Lsat_1_v5_gn_6_7700, Lsat_1_v5_gn_3_27180, Lsat_1_v5_gn_6_36980, Lsat_1_v5_gn_5_151460

PRC1 bifunctional ubiquitination and methylation reader complex (30):
Lsat_1_v5_gn_5_78801, Lsat_1_v5_gn_9_82441, Lsat_1_v5_gn_2_123580, Lsat_1_v5_gn_7_19720, Lsat_1_v5_gn_0_23001, Lsat_1_v5_gn_5_6840, Lsat_1_v5_gn_9_61540, Lsat_1_v5_gn_9_106641, Lsat_1_v5_gn_7_34101, Lsat_1_v5_gn_9_34720, Lsat_1_v5_gn_5_120381, Lsat_1_v5_gn_4_112460, Lsat_1_v5_gn_7_91740, Lsat_1_v5_gn_4_94561, Lsat_1_v5_gn_2_18880, Lsat_1_v5_gn_8_91881, Lsat_1_v5_gn_5_150401, Lsat_1_v5_gn_1_89600, Lsat_1_v5_gn_9_38980, Lsat_1_v5_gn_7_92661, Lsat_1_v5_gn_5_186681, Lsat_1_v5_gn_4_95061, Lsat_1_v5_gn_7_34801, Lsat_1_v5_gn_5_142000, Lsat_1_v5_gn_7_20960,
Lsat_1_v5_gn_5_174940, Lsat_1_v5_gn_9_13800, Lsat_1_v5_gn_9_11060, Lsat_1_v5_gn_1_124381, Lsat_1_v5_gn_6_64101

MapMan bin: Chromatin organisation > post-translational histone modification
Identifier: 12.3
Parent bin: Chromatin organisation
Child terms with annotated genes: Chromatin organisation > post-translational histone modification > histone acetylation (32); Chromatin organisation > post-translational histone modification > histone deacetylation (32); Chromatin organisation > post-translational histone modification > histone lysine methylation (117); Chromatin organisation > post-translational histone modification > histone arginine methylation (4); Chromatin organisation > post-translational histone modification > histone phosphorylation (11); Chromatin organisation > post-translational histone modification > PRC1 bifunctional histone ubiquitination and methylation reader complex (30)
